Organism: Eutrema salsugineum
Source: PlantRegMap (part 6 of 7)
Method: promoter scan with the factor's binding motif, no further support

Genes with the motif in their promoter, continued:
Thhalv10006402m.g, Thhalv10020537m.g, Thhalv10023378m.g, Thhalv10025095m.g, Thhalv10019403m.g, Thhalv10027866m.g, Thhalv10022112m.g, Thhalv10009084m.g, Thhalv10011840m.g, Thhalv10003173m.g, Thhalv10003963m.g, Thhalv10008655m.g, Thhalv10027263m.g, Thhalv10028913m.g, Thhalv10020213m.g, Thhalv10029219m.g, Thhalv10010967m.g, Thhalv10023630m.g, Thhalv10022158m.g, Thhalv10013773m.g, Thhalv10006869m.g, Thhalv10006909m.g, Thhalv10029435m.g, Thhalv10019005m.g, Thhalv10019990m.g,
Thhalv10026551m.g, Thhalv10008142m.g, Thhalv10027011m.g, Thhalv10003913m.g, Thhalv10011233m.g, Thhalv10001240m.g, Thhalv10002120m.g, Thhalv10002919m.g, Thhalv10026344m.g, Thhalv10009019m.g, Thhalv10018063m.g, Thhalv10022076m.g, Thhalv10018335m.g, Thhalv10019828m.g, Thhalv10011868m.g, Thhalv10018045m.g, Thhalv10000397m.g, Thhalv10014082m.g, Thhalv10016269m.g, Thhalv10022672m.g, Thhalv10022796m.g, Thhalv10003702m.g, Thhalv10018695m.g, Thhalv10025222m.g, Thhalv10010367m.g,
Thhalv10021761m.g, Thhalv10024101m.g, Thhalv10010463m.g, Thhalv10025057m.g, Thhalv10017259m.g, Thhalv10013926m.g, Thhalv10023264m.g, Thhalv10022428m.g, Thhalv10020378m.g, Thhalv10011093m.g, Thhalv10011437m.g, Thhalv10014915m.g, Thhalv10006192m.g, Thhalv10025027m.g, Thhalv10015124m.g, Thhalv10024266m.g, Thhalv10010882m.g, Thhalv10019181m.g, Thhalv10019156m.g, Thhalv10019134m.g, Thhalv10029271m.g, Thhalv10000825m.g, Thhalv10019008m.g, Thhalv10018729m.g, Thhalv10028156m.g,
Thhalv10025064m.g, Thhalv10001154m.g, Thhalv10007434m.g, Thhalv10004224m.g, Thhalv10023508m.g, Thhalv10029513m.g, Thhalv10023821m.g, Thhalv10022713m.g, Thhalv10026170m.g, Thhalv10028483m.g, Thhalv10023327m.g, Thhalv10021081m.g, Thhalv10021225m.g, Thhalv10029452m.g, Thhalv10026238m.g, Thhalv10023484m.g, Thhalv10018451m.g, Thhalv10013957m.g, Thhalv10017790m.g, Thhalv10008508m.g, Thhalv10001284m.g, Thhalv10022171m.g, Thhalv10020748m.g, Thhalv10004729m.g, Thhalv10008767m.g,
Thhalv10013442m.g, Thhalv10016635m.g, Thhalv10019441m.g, Thhalv10028857m.g, Thhalv10004684m.g, Thhalv10029339m.g, Thhalv10007432m.g, Thhalv10020713m.g, Thhalv10009574m.g, Thhalv10010813m.g, Thhalv10021544m.g, Thhalv10016733m.g, Thhalv10025047m.g, Thhalv10012588m.g, Thhalv10026253m.g, Thhalv10025829m.g, Thhalv10012161m.g, Thhalv10010980m.g, Thhalv10007131m.g, Thhalv10021872m.g, Thhalv10005821m.g, Thhalv10015883m.g, Thhalv10015833m.g, Thhalv10012980m.g, Thhalv10020319m.g,
Thhalv10008896m.g, Thhalv10021223m.g, Thhalv10018513m.g, Thhalv10017032m.g, Thhalv10003520m.g, Thhalv10008553m.g, Thhalv10024936m.g, Thhalv10029389m.g, Thhalv10021860m.g, Thhalv10005955m.g, Thhalv10016452m.g, Thhalv10013430m.g, Thhalv10001211m.g, Thhalv10027394m.g, Thhalv10011458m.g, Thhalv10021556m.g, Thhalv10002226m.g, Thhalv10021098m.g, Thhalv10014586m.g, Thhalv10009998m.g, Thhalv10028973m.g, Thhalv10012630m.g, Thhalv10023032m.g, Thhalv10027523m.g, Thhalv10015089m.g,
Thhalv10027195m.g, Thhalv10028595m.g, Thhalv10019297m.g, Thhalv10029476m.g, Thhalv10022687m.g, Thhalv10003245m.g, Thhalv10009282m.g, Thhalv10012959m.g, Thhalv10008503m.g, Thhalv10023901m.g, Thhalv10016701m.g, Thhalv10027861m.g, Thhalv10023265m.g, Thhalv10011088m.g, Thhalv10020007m.g, Thhalv10019001m.g, Thhalv10024028m.g, Thhalv10025374m.g, Thhalv10028725m.g, Thhalv10021094m.g, Thhalv10004063m.g, Thhalv10010361m.g, Thhalv10001420m.g, Thhalv10002352m.g, Thhalv10018186m.g,
Thhalv10016402m.g, Thhalv10013368m.g, Thhalv10026756m.g, Thhalv10016629m.g, Thhalv10013410m.g, Thhalv10010133m.g, Thhalv10017604m.g, Thhalv10027477m.g, Thhalv10019406m.g, Thhalv10018164m.g, Thhalv10010573m.g, Thhalv10019096m.g, Thhalv10013536m.g, Thhalv10026227m.g, Thhalv10016776m.g, Thhalv10002849m.g, Thhalv10004453m.g, Thhalv10007221m.g, Thhalv10005580m.g, Thhalv10008217m.g, Thhalv10014850m.g, Thhalv10024182m.g, Thhalv10015637m.g, Thhalv10008713m.g, Thhalv10024049m.g,
Thhalv10019011m.g, Thhalv10005638m.g, Thhalv10024735m.g, Thhalv10005794m.g, Thhalv10025765m.g, Thhalv10019167m.g, Thhalv10027717m.g, Thhalv10015229m.g, Thhalv10026065m.g, Thhalv10026296m.g, Thhalv10018903m.g, Thhalv10014364m.g, Thhalv10003227m.g, Thhalv10002143m.g, Thhalv10004071m.g, Thhalv10022048m.g, Thhalv10026506m.g, Thhalv10019934m.g, Thhalv10025753m.g, Thhalv10017924m.g, Thhalv10016735m.g, Thhalv10010860m.g, Thhalv10024727m.g, Thhalv10024867m.g, Thhalv10009287m.g,
Thhalv10015281m.g, Thhalv10002436m.g, Thhalv10028257m.g, Thhalv10010078m.g, Thhalv10014447m.g, Thhalv10017229m.g, Thhalv10025410m.g, Thhalv10024368m.g, Thhalv10026732m.g, Thhalv10001702m.g, Thhalv10011949m.g, Thhalv10000746m.g, Thhalv10024775m.g, Thhalv10017249m.g, Thhalv10002870m.g, Thhalv10003181m.g, Thhalv10003882m.g, Thhalv10021419m.g, Thhalv10019965m.g, Thhalv10005705m.g, Thhalv10028887m.g, Thhalv10023295m.g, Thhalv10004826m.g, Thhalv10014173m.g, Thhalv10027421m.g,
Thhalv10019173m.g, Thhalv10024953m.g, Thhalv10002995m.g, Thhalv10020478m.g, Thhalv10027305m.g, Thhalv10004469m.g, Thhalv10012544m.g, Thhalv10012183m.g, Thhalv10000293m.g, Thhalv10014106m.g, Thhalv10015752m.g, Thhalv10017089m.g, Thhalv10008203m.g, Thhalv10021060m.g, Thhalv10005534m.g, Thhalv10003815m.g, Thhalv10015218m.g, Thhalv10020611m.g, Thhalv10000300m.g, Thhalv10013165m.g, Thhalv10008323m.g, Thhalv10003329m.g, Thhalv10002974m.g, Thhalv10010070m.g, Thhalv10019786m.g,
Thhalv10015468m.g, Thhalv10017908m.g, Thhalv10025642m.g, Thhalv10023673m.g, Thhalv10018311m.g, Thhalv10001522m.g, Thhalv10028215m.g, Thhalv10018248m.g, Thhalv10014085m.g, Thhalv10005677m.g, Thhalv10008935m.g, Thhalv10018086m.g, Thhalv10006135m.g, Thhalv10015694m.g, Thhalv10013501m.g, Thhalv10019477m.g, Thhalv10027984m.g, Thhalv10000764m.g, Thhalv10022353m.g, Thhalv10015360m.g, Thhalv10023279m.g, Thhalv10019404m.g, Thhalv10013529m.g, Thhalv10003673m.g, Thhalv10026678m.g,
Thhalv10026288m.g, Thhalv10024780m.g, Thhalv10004966m.g, Thhalv10000627m.g, Thhalv10019869m.g, Thhalv10026505m.g, Thhalv10001916m.g, Thhalv10028980m.g, Thhalv10019846m.g, Thhalv10023635m.g, Thhalv10015905m.g, Thhalv10015495m.g, Thhalv10021980m.g, Thhalv10006944m.g, Thhalv10008541m.g, Thhalv10022488m.g, Thhalv10004740m.g, Thhalv10011234m.g, Thhalv10000951m.g, Thhalv10015172m.g, Thhalv10028182m.g, Thhalv10019178m.g, Thhalv10008079m.g, Thhalv10007632m.g, Thhalv10021067m.g,
Thhalv10002747m.g, Thhalv10004251m.g, Thhalv10022666m.g, Thhalv10022776m.g, Thhalv10020449m.g, Thhalv10013179m.g, Thhalv10006955m.g, Thhalv10029137m.g, Thhalv10017570m.g, Thhalv10017828m.g, Thhalv10000657m.g, Thhalv10013732m.g, Thhalv10019883m.g, Thhalv10001053m.g, Thhalv10028360m.g, Thhalv10009165m.g, Thhalv10015837m.g, Thhalv10023193m.g, Thhalv10022864m.g, Thhalv10006598m.g, Thhalv10004698m.g, Thhalv10009097m.g, Thhalv10026895m.g, Thhalv10000582m.g, Thhalv10002472m.g,
Thhalv10015506m.g, Thhalv10008350m.g, Thhalv10017076m.g, Thhalv10004028m.g, Thhalv10007364m.g, Thhalv10019293m.g, Thhalv10016727m.g, Thhalv10024602m.g, Thhalv10024396m.g, Thhalv10020725m.g, Thhalv10005064m.g, Thhalv10008638m.g, Thhalv10000935m.g, Thhalv10009811m.g, Thhalv10003378m.g, Thhalv10004056m.g, Thhalv10017269m.g, Thhalv10012489m.g, Thhalv10021602m.g, Thhalv10010602m.g, Thhalv10004066m.g, Thhalv10007703m.g, Thhalv10016640m.g, Thhalv10012761m.g, Thhalv10027799m.g,
Thhalv10015666m.g, Thhalv10016764m.g, Thhalv10007915m.g, Thhalv10014587m.g, Thhalv10018945m.g, Thhalv10002374m.g, Thhalv10018385m.g, Thhalv10016192m.g, Thhalv10004900m.g, Thhalv10011445m.g, Thhalv10029188m.g, Thhalv10007756m.g, Thhalv10021979m.g, Thhalv10013842m.g, Thhalv10008949m.g, Thhalv10026456m.g, Thhalv10008704m.g, Thhalv10014664m.g, Thhalv10028526m.g, Thhalv10003075m.g, Thhalv10016208m.g, Thhalv10016973m.g, Thhalv10028770m.g, Thhalv10002702m.g, Thhalv10009907m.g,
Thhalv10013918m.g, Thhalv10020722m.g, Thhalv10007211m.g, Thhalv10012954m.g, Thhalv10012821m.g, Thhalv10006347m.g, Thhalv10007826m.g, Thhalv10003677m.g, Thhalv10010936m.g, Thhalv10029362m.g, Thhalv10018600m.g, Thhalv10010464m.g, Thhalv10021469m.g, Thhalv10004864m.g, Thhalv10010981m.g, Thhalv10001466m.g, Thhalv10020889m.g, Thhalv10020504m.g, Thhalv10017776m.g, Thhalv10007585m.g, Thhalv10008604m.g, Thhalv10013007m.g, Thhalv10017335m.g, Thhalv10022673m.g, Thhalv10012313m.g,
Thhalv10002558m.g, Thhalv10004489m.g, Thhalv10004821m.g, Thhalv10009814m.g, Thhalv10019613m.g, Thhalv10010084m.g, Thhalv10004984m.g, Thhalv10015635m.g, Thhalv10018320m.g, Thhalv10024955m.g, Thhalv10027273m.g, Thhalv10014390m.g, Thhalv10003745m.g, Thhalv10002525m.g, Thhalv10026178m.g, Thhalv10019272m.g, Thhalv10017883m.g, Thhalv10026674m.g, Thhalv10012202m.g, Thhalv10023556m.g, Thhalv10016373m.g, Thhalv10018630m.g, Thhalv10006466m.g, Thhalv10020145m.g, Thhalv10003423m.g,
Thhalv10012648m.g, Thhalv10002900m.g, Thhalv10017743m.g, Thhalv10017414m.g, Thhalv10025307m.g, Thhalv10002581m.g, Thhalv10019946m.g, Thhalv10016860m.g, Thhalv10002656m.g, Thhalv10013149m.g, Thhalv10017660m.g, Thhalv10004314m.g, Thhalv10022833m.g, Thhalv10024191m.g, Thhalv10002968m.g, Thhalv10019105m.g, Thhalv10001056m.g, Thhalv10022114m.g, Thhalv10020111m.g, Thhalv10000223m.g, Thhalv10014268m.g, Thhalv10026886m.g, Thhalv10006835m.g, Thhalv10028370m.g, Thhalv10010197m.g,
Thhalv10023028m.g, Thhalv10006429m.g, Thhalv10006550m.g, Thhalv10006345m.g, Thhalv10023709m.g, Thhalv10002782m.g, Thhalv10027491m.g, Thhalv10015247m.g, Thhalv10003297m.g, Thhalv10023102m.g, Thhalv10026120m.g, Thhalv10029507m.g, Thhalv10015451m.g, Thhalv10029174m.g, Thhalv10011613m.g, Thhalv10015259m.g, Thhalv10006041m.g, Thhalv10017837m.g, Thhalv10016110m.g, Thhalv10008129m.g, Thhalv10026512m.g, Thhalv10013924m.g, Thhalv10022055m.g, Thhalv10025237m.g, Thhalv10013519m.g,
Thhalv10014802m.g, Thhalv10029363m.g, Thhalv10028735m.g, Thhalv10020180m.g, Thhalv10011944m.g, Thhalv10027661m.g, Thhalv10020112m.g, Thhalv10024790m.g, Thhalv10012246m.g, Thhalv10004550m.g, Thhalv10003457m.g, Thhalv10028581m.g, Thhalv10010872m.g, Thhalv10014756m.g, Thhalv10009002m.g, Thhalv10012670m.g, Thhalv10004397m.g, Thhalv10020670m.g, Thhalv10012967m.g, Thhalv10023373m.g, Thhalv10015379m.g, Thhalv10006577m.g, Thhalv10000050m.g, Thhalv10018812m.g, Thhalv10007168m.g,
Thhalv10004605m.g, Thhalv10022431m.g, Thhalv10027381m.g, Thhalv10027549m.g, Thhalv10021420m.g, Thhalv10020833m.g, Thhalv10007429m.g, Thhalv10015592m.g, Thhalv10029107m.g, Thhalv10007683m.g, Thhalv10020717m.g, Thhalv10013033m.g, Thhalv10001383m.g, Thhalv10013659m.g, Thhalv10007531m.g, Thhalv10014944m.g, Thhalv10025324m.g, Thhalv10027968m.g, Thhalv10006539m.g, Thhalv10025525m.g, Thhalv10002180m.g, Thhalv10000122m.g, Thhalv10019345m.g, Thhalv10022412m.g, Thhalv10022207m.g,
Thhalv10021402m.g, Thhalv10008303m.g, Thhalv10016552m.g, Thhalv10016820m.g, Thhalv10016488m.g, Thhalv10021058m.g, Thhalv10012364m.g, Thhalv10013799m.g, Thhalv10008095m.g, Thhalv10010445m.g, Thhalv10026819m.g, Thhalv10010226m.g, Thhalv10016061m.g, Thhalv10006208m.g, Thhalv10023009m.g, Thhalv10016254m.g, Thhalv10004318m.g, Thhalv10009608m.g, Thhalv10000516m.g, Thhalv10013853m.g, Thhalv10022436m.g, Thhalv10018535m.g, Thhalv10019119m.g, Thhalv10013679m.g, Thhalv10025985m.g,
Thhalv10021266m.g, Thhalv10003483m.g, Thhalv10010034m.g, Thhalv10004956m.g, Thhalv10023326m.g, Thhalv10014349m.g, Thhalv10027949m.g, Thhalv10006487m.g, Thhalv10028124m.g, Thhalv10024314m.g, Thhalv10013847m.g, Thhalv10021055m.g, Thhalv10005806m.g, Thhalv10012976m.g, Thhalv10022421m.g, Thhalv10028534m.g, Thhalv10025918m.g, Thhalv10011372m.g, Thhalv10014972m.g, Thhalv10014984m.g, Thhalv10018711m.g, Thhalv10024261m.g, Thhalv10004949m.g, Thhalv10002758m.g, Thhalv10013152m.g,
Thhalv10016713m.g, Thhalv10022261m.g, Thhalv10017703m.g, Thhalv10018571m.g, Thhalv10000666m.g, Thhalv10007713m.g, Thhalv10020226m.g, Thhalv10002927m.g, Thhalv10016442m.g, Thhalv10010346m.g, Thhalv10011830m.g, Thhalv10029032m.g, Thhalv10024942m.g, Thhalv10002245m.g, Thhalv10017205m.g, Thhalv10024062m.g, Thhalv10026616m.g, Thhalv10010267m.g, Thhalv10011627m.g, Thhalv10028961m.g, Thhalv10016143m.g, Thhalv10004144m.g, Thhalv10029014m.g, Thhalv10002416m.g, Thhalv10027814m.g,
Thhalv10012811m.g, Thhalv10029437m.g, Thhalv10013086m.g, Thhalv10000334m.g, Thhalv10025180m.g, Thhalv10026373m.g, Thhalv10000339m.g, Thhalv10003944m.g, Thhalv10015485m.g, Thhalv10005591m.g, Thhalv10011526m.g, Thhalv10006059m.g, Thhalv10003843m.g, Thhalv10006846m.g, Thhalv10017514m.g, Thhalv10025112m.g, Thhalv10019416m.g, Thhalv10002493m.g, Thhalv10017001m.g, Thhalv10014191m.g, Thhalv10019903m.g, Thhalv10017073m.g, Thhalv10016497m.g, Thhalv10025485m.g, Thhalv10016291m.g,
Thhalv10013958m.g, Thhalv10001388m.g, Thhalv10003743m.g, Thhalv10006756m.g, Thhalv10006036m.g, Thhalv10029113m.g, Thhalv10018582m.g, Thhalv10000378m.g, Thhalv10013405m.g, Thhalv10014147m.g, Thhalv10024467m.g, Thhalv10010826m.g, Thhalv10000651m.g, Thhalv10024924m.g, Thhalv10026860m.g, Thhalv10008583m.g, Thhalv10026058m.g, Thhalv10017488m.g, Thhalv10000457m.g, Thhalv10001167m.g, Thhalv10023342m.g, Thhalv10005093m.g, Thhalv10019312m.g, Thhalv10015948m.g, Thhalv10002862m.g,
Thhalv10017165m.g, Thhalv10012926m.g, Thhalv10019394m.g, Thhalv10007016m.g, Thhalv10010695m.g, Thhalv10026231m.g, Thhalv10021891m.g, Thhalv10027469m.g, Thhalv10015656m.g, Thhalv10011754m.g, Thhalv10021056m.g, Thhalv10015766m.g, Thhalv10009934m.g, Thhalv10004647m.g, Thhalv10005510m.g, Thhalv10021563m.g, Thhalv10002469m.g, Thhalv10005629m.g, Thhalv10000263m.g, Thhalv10007228m.g, Thhalv10007382m.g, Thhalv10004817m.g, Thhalv10011109m.g, Thhalv10008569m.g, Thhalv10023357m.g,
Thhalv10017832m.g, Thhalv10007294m.g, Thhalv10007210m.g, Thhalv10017407m.g, Thhalv10023131m.g, Thhalv10016610m.g, Thhalv10012801m.g, Thhalv10028162m.g, Thhalv10008599m.g, Thhalv10027098m.g, Thhalv10023158m.g, Thhalv10008629m.g, Thhalv10009560m.g, Thhalv10021958m.g, Thhalv10006123m.g, Thhalv10007633m.g, Thhalv10024343m.g, Thhalv10016225m.g, Thhalv10007668m.g, Thhalv10002258m.g, Thhalv10022904m.g, Thhalv10010933m.g, Thhalv10007692m.g, Thhalv10027115m.g, Thhalv10023862m.g,
Thhalv10019604m.g, Thhalv10001436m.g, Thhalv10029111m.g, Thhalv10006088m.g, Thhalv10008459m.g, Thhalv10006736m.g, Thhalv10027507m.g, Thhalv10006966m.g, Thhalv10029341m.g, Thhalv10025637m.g, Thhalv10021342m.g, Thhalv10019171m.g, Thhalv10002092m.g, Thhalv10003727m.g, Thhalv10015985m.g, Thhalv10028014m.g, Thhalv10027258m.g, Thhalv10009621m.g, Thhalv10027010m.g, Thhalv10003274m.g, Thhalv10024496m.g, Thhalv10016687m.g, Thhalv10006027m.g, Thhalv10025707m.g, Thhalv10011620m.g,
Thhalv10016538m.g, Thhalv10022144m.g, Thhalv10010295m.g, Thhalv10005229m.g, Thhalv10028776m.g, Thhalv10025302m.g, Thhalv10008544m.g, Thhalv10025040m.g, Thhalv10006710m.g, Thhalv10002422m.g, Thhalv10025902m.g, Thhalv10005040m.g, Thhalv10000756m.g, Thhalv10002121m.g, Thhalv10009314m.g, Thhalv10018979m.g, Thhalv10027778m.g, Thhalv10010452m.g, Thhalv10024693m.g, Thhalv10016751m.g, Thhalv10009208m.g, Thhalv10003991m.g, Thhalv10022213m.g, Thhalv10026012m.g, Thhalv10023054m.g,
Thhalv10014335m.g, Thhalv10006850m.g, Thhalv10007358m.g, Thhalv10015514m.g, Thhalv10011212m.g, Thhalv10005630m.g, Thhalv10016703m.g, Thhalv10002035m.g, Thhalv10002937m.g, Thhalv10027940m.g, Thhalv10025419m.g, Thhalv10021634m.g, Thhalv10009003m.g, Thhalv10016031m.g, Thhalv10006458m.g, Thhalv10002571m.g, Thhalv10020668m.g, Thhalv10025128m.g, Thhalv10020519m.g, Thhalv10001431m.g, Thhalv10024188m.g, Thhalv10022038m.g, Thhalv10005621m.g, Thhalv10000507m.g, Thhalv10009209m.g,
Thhalv10003996m.g, Thhalv10020790m.g, Thhalv10003845m.g, Thhalv10015351m.g, Thhalv10027480m.g, Thhalv10023787m.g, Thhalv10024895m.g, Thhalv10005757m.g, Thhalv10017248m.g, Thhalv10027876m.g, Thhalv10011696m.g, Thhalv10008353m.g, Thhalv10008006m.g, Thhalv10015031m.g, Thhalv10020762m.g, Thhalv10017131m.g, Thhalv10010011m.g, Thhalv10007762m.g, Thhalv10026287m.g, Thhalv10018159m.g, Thhalv10001988m.g, Thhalv10024446m.g, Thhalv10005960m.g, Thhalv10013385m.g, Thhalv10020604m.g,
Thhalv10012932m.g, Thhalv10005559m.g, Thhalv10019040m.g, Thhalv10001642m.g, Thhalv10010862m.g, Thhalv10002227m.g, Thhalv10027163m.g, Thhalv10024220m.g, Thhalv10021628m.g, Thhalv10005186m.g, Thhalv10003965m.g, Thhalv10023750m.g, Thhalv10008801m.g, Thhalv10003600m.g, Thhalv10011184m.g, Thhalv10003432m.g, Thhalv10011545m.g, Thhalv10017121m.g, Thhalv10014808m.g, Thhalv10005874m.g, Thhalv10011725m.g, Thhalv10018178m.g, Thhalv10003577m.g, Thhalv10024041m.g, Thhalv10001374m.g,
Thhalv10011293m.g, Thhalv10012881m.g, Thhalv10020029m.g, Thhalv10005325m.g, Thhalv10020248m.g, Thhalv10019985m.g, Thhalv10027577m.g, Thhalv10023514m.g, Thhalv10029430m.g, Thhalv10023044m.g, Thhalv10023853m.g, Thhalv10021070m.g, Thhalv10017406m.g, Thhalv10018918m.g, Thhalv10004818m.g, Thhalv10002126m.g, Thhalv10018813m.g, Thhalv10020339m.g, Thhalv10016877m.g, Thhalv10012059m.g, Thhalv10016894m.g, Thhalv10025716m.g, Thhalv10000855m.g, Thhalv10012287m.g, Thhalv10004870m.g,
Thhalv10010746m.g, Thhalv10018044m.g, Thhalv10023321m.g, Thhalv10017635m.g, Thhalv10013374m.g, Thhalv10012096m.g, Thhalv10005943m.g, Thhalv10006928m.g, Thhalv10017986m.g, Thhalv10012493m.g, Thhalv10007851m.g, Thhalv10010639m.g, Thhalv10007616m.g, Thhalv10028367m.g, Thhalv10001516m.g, Thhalv10020385m.g, Thhalv10016168m.g, Thhalv10024373m.g, Thhalv10008491m.g, Thhalv10006588m.g, Thhalv10002789m.g, Thhalv10014539m.g, Thhalv10024254m.g, Thhalv10004677m.g, Thhalv10001817m.g,
Thhalv10019316m.g, Thhalv10010652m.g, Thhalv10005072m.g, Thhalv10028301m.g, Thhalv10012735m.g, Thhalv10018221m.g, Thhalv10006239m.g, Thhalv10002530m.g, Thhalv10014043m.g, Thhalv10006510m.g, Thhalv10004510m.g, Thhalv10001925m.g, Thhalv10000688m.g, Thhalv10019566m.g, Thhalv10021195m.g, Thhalv10005251m.g, Thhalv10007970m.g, Thhalv10021235m.g, Thhalv10025605m.g, Thhalv10003289m.g, Thhalv10025710m.g, Thhalv10016134m.g, Thhalv10016242m.g, Thhalv10007586m.g, Thhalv10012447m.g,
Thhalv10020917m.g, Thhalv10016156m.g, Thhalv10024385m.g, Thhalv10012804m.g, Thhalv10027327m.g, Thhalv10015189m.g, Thhalv10003256m.g, Thhalv10016586m.g, Thhalv10006384m.g, Thhalv10017423m.g, Thhalv10017066m.g, Thhalv10023612m.g, Thhalv10026412m.g, Thhalv10016063m.g, Thhalv10019294m.g, Thhalv10025100m.g, Thhalv10016548m.g, Thhalv10012277m.g, Thhalv10019007m.g, Thhalv10027478m.g, Thhalv10019031m.g, Thhalv10000776m.g, Thhalv10002845m.g, Thhalv10016289m.g, Thhalv10014145m.g,
Thhalv10005758m.g, Thhalv10006716m.g, Thhalv10003816m.g, Thhalv10005869m.g, Thhalv10015834m.g, Thhalv10015640m.g, Thhalv10014327m.g, Thhalv10020782m.g, Thhalv10021775m.g, Thhalv10011410m.g, Thhalv10014325m.g, Thhalv10026274m.g, Thhalv10026009m.g, Thhalv10001908m.g, Thhalv10017039m.g, Thhalv10017838m.g, Thhalv10004544m.g, Thhalv10018560m.g, Thhalv10025774m.g, Thhalv10021506m.g, Thhalv10011049m.g, Thhalv10008706m.g, Thhalv10027346m.g, Thhalv10029012m.g, Thhalv10007304m.g,
Thhalv10019318m.g, Thhalv10021934m.g, Thhalv10000044m.g, Thhalv10012823m.g, Thhalv10012843m.g, Thhalv10017939m.g, Thhalv10025033m.g, Thhalv10017791m.g, Thhalv10022313m.g, Thhalv10011966m.g, Thhalv10000341m.g, Thhalv10009506m.g, Thhalv10002097m.g, Thhalv10028496m.g, Thhalv10019967m.g, Thhalv10023924m.g, Thhalv10001434m.g, Thhalv10016766m.g, Thhalv10006310m.g, Thhalv10009472m.g, Thhalv10012991m.g, Thhalv10007300m.g, Thhalv10020445m.g, Thhalv10007079m.g, Thhalv10022306m.g,
Thhalv10008529m.g, Thhalv10003439m.g, Thhalv10019875m.g, Thhalv10007620m.g, Thhalv10009184m.g, Thhalv10027724m.g, Thhalv10005982m.g, Thhalv10012017m.g, Thhalv10018756m.g, Thhalv10018995m.g, Thhalv10010114m.g, Thhalv10003370m.g, Thhalv10002116m.g, Thhalv10009119m.g, Thhalv10018751m.g, Thhalv10026405m.g, Thhalv10018802m.g, Thhalv10006441m.g, Thhalv10001107m.g, Thhalv10007105m.g, Thhalv10019518m.g, Thhalv10024556m.g, Thhalv10026090m.g, Thhalv10008944m.g, Thhalv10016022m.g,
Thhalv10000052m.g, Thhalv10005477m.g, Thhalv10018486m.g, Thhalv10019475m.g, Thhalv10028995m.g, Thhalv10018685m.g, Thhalv10017539m.g, Thhalv10024896m.g, Thhalv10001098m.g, Thhalv10016148m.g, Thhalv10016692m.g, Thhalv10029061m.g, Thhalv10019121m.g, Thhalv10013731m.g, Thhalv10022243m.g, Thhalv10020845m.g, Thhalv10011495m.g, Thhalv10002262m.g, Thhalv10000714m.g, Thhalv10003387m.g, Thhalv10021545m.g, Thhalv10007091m.g, Thhalv10024327m.g, Thhalv10007781m.g, Thhalv10023743m.g,
Thhalv10001902m.g, Thhalv10028852m.g, Thhalv10026603m.g, Thhalv10015816m.g, Thhalv10016919m.g, Thhalv10004326m.g, Thhalv10009301m.g, Thhalv10006404m.g, Thhalv10000932m.g, Thhalv10027685m.g, Thhalv10011770m.g, Thhalv10021254m.g, Thhalv10015087m.g, Thhalv10026006m.g, Thhalv10013691m.g, Thhalv10009074m.g, Thhalv10026598m.g, Thhalv10006640m.g, Thhalv10027137m.g, Thhalv10016237m.g, Thhalv10008489m.g, Thhalv10011715m.g, Thhalv10023533m.g, Thhalv10024968m.g, Thhalv10003748m.g,
Thhalv10018442m.g, Thhalv10027443m.g, Thhalv10023423m.g, Thhalv10020629m.g, Thhalv10007542m.g, Thhalv10008354m.g, Thhalv10005864m.g, Thhalv10029329m.g, Thhalv10007555m.g, Thhalv10000078m.g, Thhalv10010169m.g, Thhalv10015710m.g, Thhalv10020565m.g, Thhalv10024598m.g, Thhalv10002082m.g, Thhalv10027761m.g, Thhalv10014411m.g, Thhalv10017615m.g, Thhalv10006802m.g, Thhalv10009860m.g, Thhalv10012578m.g, Thhalv10012897m.g, Thhalv10025256m.g, Thhalv10017542m.g, Thhalv10024175m.g,
Thhalv10003645m.g, Thhalv10015986m.g, Thhalv10002535m.g, Thhalv10013136m.g, Thhalv10025950m.g, Thhalv10015240m.g, Thhalv10000546m.g, Thhalv10021091m.g, Thhalv10008729m.g, Thhalv10008404m.g, Thhalv10018213m.g, Thhalv10009636m.g, Thhalv10011600m.g, Thhalv10001096m.g, Thhalv10025230m.g, Thhalv10016542m.g, Thhalv10009285m.g, Thhalv10006731m.g, Thhalv10021534m.g, Thhalv10015367m.g, Thhalv10019495m.g, Thhalv10017018m.g, Thhalv10008232m.g, Thhalv10029423m.g, Thhalv10012193m.g,
Thhalv10019097m.g, Thhalv10018559m.g, Thhalv10012187m.g, Thhalv10007005m.g, Thhalv10017893m.g, Thhalv10027648m.g, Thhalv10013638m.g, Thhalv10016190m.g, Thhalv10008936m.g, Thhalv10013734m.g, Thhalv10022729m.g, Thhalv10017918m.g, Thhalv10018742m.g, Thhalv10008478m.g, Thhalv10019905m.g, Thhalv10018439m.g, Thhalv10029357m.g, Thhalv10003279m.g, Thhalv10013248m.g, Thhalv10015850m.g, Thhalv10026955m.g, Thhalv10018217m.g, Thhalv10001331m.g, Thhalv10007325m.g, Thhalv10004073m.g,
Thhalv10000778m.g, Thhalv10024607m.g, Thhalv10006779m.g, Thhalv10007024m.g, Thhalv10002802m.g, Thhalv10005462m.g, Thhalv10026481m.g, Thhalv10029209m.g, Thhalv10021855m.g, Thhalv10007281m.g, Thhalv10022804m.g, Thhalv10000375m.g, Thhalv10023816m.g, Thhalv10025938m.g, Thhalv10002646m.g, Thhalv10002242m.g, Thhalv10002196m.g, Thhalv10013324m.g, Thhalv10015870m.g, Thhalv10012254m.g, Thhalv10002455m.g, Thhalv10018303m.g, Thhalv10013624m.g, Thhalv10016977m.g, Thhalv10015261m.g,
Thhalv10011834m.g, Thhalv10003264m.g, Thhalv10007275m.g, Thhalv10018161m.g, Thhalv10017517m.g, Thhalv10015632m.g, Thhalv10013401m.g, Thhalv10028552m.g, Thhalv10011271m.g, Thhalv10016437m.g, Thhalv10005189m.g, Thhalv10018109m.g, Thhalv10000025m.g, Thhalv10008456m.g, Thhalv10013205m.g, Thhalv10008516m.g, Thhalv10014677m.g, Thhalv10005859m.g, Thhalv10028205m.g, Thhalv10015466m.g, Thhalv10008979m.g, Thhalv10011564m.g, Thhalv10014197m.g, Thhalv10022682m.g, Thhalv10007648m.g,
Thhalv10027666m.g, Thhalv10000400m.g, Thhalv10019401m.g, Thhalv10008476m.g, Thhalv10025072m.g, Thhalv10000525m.g, Thhalv10010875m.g, Thhalv10008848m.g, Thhalv10024230m.g, Thhalv10013865m.g, Thhalv10012903m.g, Thhalv10018597m.g, Thhalv10019221m.g, Thhalv10023919m.g, Thhalv10022641m.g, Thhalv10018267m.g, Thhalv10013063m.g, Thhalv10015187m.g, Thhalv10015233m.g, Thhalv10015483m.g, Thhalv10017175m.g, Thhalv10015463m.g, Thhalv10006624m.g, Thhalv10029529m.g, Thhalv10016933m.g,
Thhalv10012684m.g, Thhalv10018575m.g, Thhalv10010471m.g, Thhalv10016789m.g, Thhalv10013449m.g, Thhalv10015248m.g, Thhalv10004929m.g, Thhalv10012498m.g, Thhalv10025244m.g, Thhalv10021491m.g, Thhalv10018419m.g, Thhalv10027732m.g, Thhalv10024855m.g, Thhalv10021759m.g, Thhalv10007307m.g, Thhalv10004232m.g, Thhalv10013120m.g, Thhalv10000603m.g, Thhalv10003998m.g, Thhalv10019481m.g, Thhalv10005311m.g, Thhalv10024546m.g, Thhalv10015738m.g, Thhalv10000080m.g, Thhalv10022053m.g,
Thhalv10001307m.g, Thhalv10013714m.g, Thhalv10012123m.g, Thhalv10024736m.g, Thhalv10004757m.g, Thhalv10027903m.g, Thhalv10028422m.g, Thhalv10020300m.g, Thhalv10018077m.g, Thhalv10013625m.g, Thhalv10013489m.g, Thhalv10001538m.g, Thhalv10013293m.g, Thhalv10022308m.g, Thhalv10004950m.g, Thhalv10019584m.g, Thhalv10016897m.g, Thhalv10006389m.g, Thhalv10013628m.g, Thhalv10007962m.g, Thhalv10028353m.g, Thhalv10008915m.g, Thhalv10002424m.g, Thhalv10013035m.g, Thhalv10006498m.g,
Thhalv10020348m.g, Thhalv10022291m.g, Thhalv10014919m.g, Thhalv10002445m.g, Thhalv10001624m.g, Thhalv10023791m.g, Thhalv10028065m.g, Thhalv10019878m.g, Thhalv10012151m.g, Thhalv10020284m.g, Thhalv10021916m.g, Thhalv10028382m.g, Thhalv10003108m.g, Thhalv10013132m.g, Thhalv10013390m.g, Thhalv10027255m.g, Thhalv10021242m.g, Thhalv10021089m.g, Thhalv10021826m.g, Thhalv10027152m.g, Thhalv10001613m.g, Thhalv10007590m.g, Thhalv10027823m.g, Thhalv10012492m.g, Thhalv10020591m.g,
Thhalv10013726m.g, Thhalv10006428m.g, Thhalv10011366m.g, Thhalv10018982m.g, Thhalv10021313m.g, Thhalv10018985m.g, Thhalv10017568m.g, Thhalv10003949m.g, Thhalv10020127m.g, Thhalv10008843m.g, Thhalv10009339m.g, Thhalv10019148m.g, Thhalv10014431m.g, Thhalv10021324m.g, Thhalv10001175m.g, Thhalv10006094m.g, Thhalv10003831m.g, Thhalv10017415m.g, Thhalv10027146m.g, Thhalv10018203m.g, Thhalv10009774m.g, Thhalv10003757m.g, Thhalv10001483m.g, Thhalv10005381m.g, Thhalv10029332m.g,
Thhalv10007754m.g, Thhalv10009135m.g, Thhalv10006024m.g, Thhalv10027019m.g, Thhalv10025477m.g, Thhalv10004805m.g, Thhalv10025755m.g, Thhalv10004387m.g, Thhalv10017577m.g, Thhalv10009293m.g, Thhalv10001501m.g, Thhalv10001408m.g, Thhalv10020906m.g, Thhalv10015129m.g, Thhalv10007861m.g, Thhalv10018160m.g, Thhalv10024861m.g, Thhalv10013496m.g, Thhalv10001455m.g, Thhalv10007067m.g, Thhalv10024218m.g, Thhalv10011594m.g, Thhalv10021789m.g, Thhalv10010272m.g, Thhalv10002689m.g,
Thhalv10023137m.g, Thhalv10020031m.g, Thhalv10015708m.g, Thhalv10017623m.g, Thhalv10010720m.g, Thhalv10028120m.g, Thhalv10005157m.g, Thhalv10025248m.g, Thhalv10001097m.g, Thhalv10008419m.g, Thhalv10024930m.g, Thhalv10013977m.g, Thhalv10006238m.g, Thhalv10029050m.g, Thhalv10003077m.g, Thhalv10025896m.g, Thhalv10020678m.g, Thhalv10022162m.g, Thhalv10000045m.g, Thhalv10005526m.g, Thhalv10014624m.g, Thhalv10012674m.g, Thhalv10011941m.g, Thhalv10028616m.g, Thhalv10012791m.g,
Thhalv10021363m.g, Thhalv10002561m.g, Thhalv10021334m.g, Thhalv10010701m.g, Thhalv10020819m.g, Thhalv10029491m.g, Thhalv10022155m.g, Thhalv10014111m.g, Thhalv10010261m.g, Thhalv10015912m.g, Thhalv10026719m.g, Thhalv10020734m.g, Thhalv10009047m.g, Thhalv10004446m.g, Thhalv10014321m.g, Thhalv10021974m.g, Thhalv10006002m.g, Thhalv10012372m.g, Thhalv10019117m.g, Thhalv10011774m.g, Thhalv10008392m.g, Thhalv10023305m.g, Thhalv10003836m.g, Thhalv10001008m.g, Thhalv10018001m.g,
Thhalv10025733m.g, Thhalv10019760m.g, Thhalv10002377m.g, Thhalv10012815m.g, Thhalv10015784m.g, Thhalv10018775m.g, Thhalv10003283m.g, Thhalv10010403m.g, Thhalv10022525m.g, Thhalv10004637m.g, Thhalv10013259m.g, Thhalv10004675m.g, Thhalv10010238m.g, Thhalv10018645m.g, Thhalv10002154m.g, Thhalv10028631m.g, Thhalv10025479m.g, Thhalv10005537m.g, Thhalv10020101m.g, Thhalv10027591m.g, Thhalv10024336m.g, Thhalv10024603m.g, Thhalv10026148m.g, Thhalv10024322m.g, Thhalv10010392m.g,
Thhalv10008167m.g, Thhalv10011514m.g, Thhalv10017224m.g, Thhalv10020956m.g, Thhalv10028062m.g, Thhalv10004852m.g, Thhalv10021864m.g, Thhalv10027755m.g, Thhalv10002837m.g, Thhalv10001750m.g, Thhalv10007196m.g, Thhalv10021437m.g, Thhalv10005114m.g, Thhalv10013164m.g, Thhalv10012781m.g, Thhalv10012600m.g, Thhalv10015516m.g, Thhalv10021175m.g, Thhalv10007760m.g, Thhalv10013956m.g, Thhalv10002665m.g, Thhalv10026240m.g, Thhalv10021036m.g, Thhalv10008820m.g, Thhalv10007201m.g,
Thhalv10018418m.g, Thhalv10015339m.g, Thhalv10013984m.g, Thhalv10019893m.g, Thhalv10000494m.g, Thhalv10004301m.g, Thhalv10001088m.g, Thhalv10009889m.g, Thhalv10016150m.g, Thhalv10027905m.g, Thhalv10011959m.g, Thhalv10020281m.g, Thhalv10010636m.g, Thhalv10003402m.g, Thhalv10002117m.g, Thhalv10011204m.g, Thhalv10029183m.g, Thhalv10014226m.g, Thhalv10020557m.g, Thhalv10000192m.g, Thhalv10012758m.g, Thhalv10021717m.g, Thhalv10017937m.g, Thhalv10001895m.g, Thhalv10005739m.g

Regulon: Thhalv10001632m.g targets
